Folate biosynthesis - Megasphaera elsdenii
KEGG pathway med00790
Organism: Megasphaera elsdenii (Prokaryotes > Bacteria > other Bacillota > Megasphaera)
Derived from the reference map by orthology, which does not show that the pathway is active here.
Class: Metabolism > Metabolism of cofactors and vitamins

[Tetrahydrofolate biosynthesis, GTP => THF (module M00126, complete in this genome)]
1) GTP => Formamidopyrimidine nucleoside triphosphate. GTP + H2O <=> Formamidopyrimidine nucleoside triphosphate (R00428, EC 3.5.4.16). Catalysed by GTP cyclohydrolase IA: MELS_1142.
2) Formamidopyrimidine nucleoside triphosphate => 2,5-Diaminopyrimidine nucleoside triphosphate. Formamidopyrimidine nucleoside triphosphate + H2O <=> 2,5-Diaminopyrimidine nucleoside triphosphate + Formate (R05046, EC 3.5.4.16). Catalysed by GTP cyclohydrolase IA: MELS_1142.
3) 2,5-Diaminopyrimidine nucleoside triphosphate <=> 2,5-Diamino-6-(5'-triphosphoryl-3',4'-trihydroxy-2'-oxopentyl)-amino-4-oxopyrimidine (R05048, EC 3.5.4.16). Catalysed by GTP cyclohydrolase IA: MELS_1142.
4) 2,5-Diamino-6-(5'-triphosphoryl-3',4'-trihydroxy-2'-oxopentyl)-amino-4-oxopyrimidine => 7,8-Dihydroneopterin 3'-triphosphate. 7,8-Dihydroneopterin 3'-triphosphate + H2O <=> 2,5-Diamino-6-(5'-triphosphoryl-3',4'-trihydroxy-2'-oxopentyl)-amino-4-oxopyrimidine (R04639, EC 3.5.4.16). Catalysed by GTP cyclohydrolase IA: MELS_1142.
5) 7,8-Dihydroneopterin 3'-triphosphate => Dihydroneopterin phosphate. Reaction R04638. No gene is listed for this step.
6) Dihydroneopterin phosphate => 7,8-Dihydroneopterin. Reaction R04621. No gene is listed for this step.
* Alternative to steps 5-6: 7,8-Dihydroneopterin 3'-triphosphate => 7,8-Dihydroneopterin. 7,8-Dihydroneopterin 3'-triphosphate + 3 H2O <=> 7,8-Dihydroneopterin + 3 Orthophosphate (R04620, EC 3.1.3.1). Catalysed by alkaline phosphatase: MELS_0363.
7) 7,8-Dihydroneopterin => 6-(Hydroxymethyl)-7,8-dihydropterin. 7,8-Dihydroneopterin <=> Glycolaldehyde + 6-(Hydroxymethyl)-7,8-dihydropterin (R03504, EC 4.1.2.25). Catalysed by 7,8-dihydroneopterin aldolase/epimerase/oxygenase: MELS_1143.
8) 6-(Hydroxymethyl)-7,8-dihydropterin => 6-Hydroxymethyl-7,8-dihydropterin diphosphate. ATP + 6-(Hydroxymethyl)-7,8-dihydropterin <=> AMP + 6-Hydroxymethyl-7,8-dihydropterin diphosphate (R03503, EC 2.7.6.3). Catalysed by 2-amino-4-hydroxy-6-hydroxymethyldihydropteridine diphosphokinase: MELS_1144.
9) From the product of step 7: 6-(Hydroxymethyl)-7,8-dihydropterin => Dihydropteroate. 6-(Hydroxymethyl)-7,8-dihydropterin + 4-Aminobenzoate <=> Dihydropteroate + H2O (R03066, EC 2.5.1.15). Catalysed by dihydropteroate synthase: MELS_0319.
10) From the product of step 8: 6-Hydroxymethyl-7,8-dihydropterin diphosphate => Dihydropteroate. 6-Hydroxymethyl-7,8-dihydropterin diphosphate + 4-Aminobenzoate <=> Diphosphate + Dihydropteroate (R03067, EC 2.5.1.15). Catalysed by dihydropteroate synthase: MELS_0319.
11) Dihydropteroate => Dihydrofolate. ATP + Dihydropteroate + L-Glutamate <=> ADP + Orthophosphate + Dihydrofolate (R02237, EC 6.3.2.12, 6.3.2.17). Catalysed by dihydrofolate synthase / folylpolyglutamate synthase: MELS_0962.
12) Dihydrofolate <=> Tetrahydrofolate. Tetrahydrofolate + NAD+ <=> Dihydrofolate + NADH + H+ (R00936, EC 1.5.1.3). Catalysed by dihydrofolate reductase: MELS_1412. Alternatively: Tetrahydrofolate + NADP+ <=> Dihydrofolate + NADPH + H+ (R00939, EC 1.5.1.3). Catalysed by dihydrofolate reductase: MELS_1412.

[PreQ1 biosynthesis, GTP => 7-Aminomethyl-7-deazaguanine (module M00988, complete in this genome)]
1) GTP => Formamidopyrimidine nucleoside triphosphate. Reaction R00428 (MELS_1142), as in step 1 of module M00126.
2) Formamidopyrimidine nucleoside triphosphate => 2,5-Diaminopyrimidine nucleoside triphosphate. Reaction R05046 (MELS_1142), as in step 2 of module M00126.
3) 2,5-Diaminopyrimidine nucleoside triphosphate => 2,5-Diamino-6-(5'-triphosphoryl-3',4'-trihydroxy-2'-oxopentyl)-amino-4-oxopyrimidine. Reaction R05048 (MELS_1142), as in step 3 of module M00126.
4) 2,5-Diamino-6-(5'-triphosphoryl-3',4'-trihydroxy-2'-oxopentyl)-amino-4-oxopyrimidine => 7,8-Dihydroneopterin 3'-triphosphate. Reaction R04639 (MELS_1142), as in step 4 of module M00126.
5) 7,8-Dihydroneopterin 3'-triphosphate => 6-Carboxy-5,6,7,8-tetrahydropterin. 7,8-Dihydroneopterin 3'-triphosphate + H2O <=> 6-Carboxy-5,6,7,8-tetrahydropterin + Acetaldehyde + Triphosphate (R09959, EC 4.1.2.50). Catalysed by 6-pyruvoyltetrahydropterin/6-carboxytetrahydropterin synthase: MELS_1152.
6) 6-Carboxy-5,6,7,8-tetrahydropterin => 7-Carboxy-7-carbaguanine. 6-Carboxy-5,6,7,8-tetrahydropterin <=> 7-Carboxy-7-carbaguanine + Ammonia (R10002, EC 4.3.99.3). Catalysed by 7-carboxy-7-deazaguanine synthase: MELS_1153.
7) 7-Carboxy-7-carbaguanine => 7-Cyano-7-carbaguanine. 2 ATP + Ammonia + 7-Carboxy-7-carbaguanine <=> 2 AMP + 2 Diphosphate + 7-Cyano-7-carbaguanine (R09978, EC 6.3.4.20). Catalysed by 7-cyano-7-deazaguanine synthase: MELS_0627.
8) 7-Cyano-7-carbaguanine => 7-Aminomethyl-7-carbaguanine. 7-Aminomethyl-7-carbaguanine + 2 NADP+ <=> 7-Cyano-7-carbaguanine + 2 NADPH + 2 H+ (R07605, EC 1.7.1.13). Catalysed by 7-cyano-7-deazaguanine reductase: MELS_1137.

[Further reactions]
* GTP => 2,5-Diamino-6-(5-phospho-D-ribosylamino)pyrimidin-4(3H)-one. GTP + 4 H2O <=> Formate + 2,5-Diamino-6-(5-phospho-D-ribosylamino)pyrimidin-4(3H)-one + 2 Orthophosphate (R00425, EC 3.5.4.25). Catalysed by 3,4-dihydroxy 2-butanone 4-phosphate synthase / GTP cyclohydrolase II: MELS_0145.
* 7,8-Dihydroneopterin 3'-triphosphate => 6-Pyruvoyltetrahydropterin. 7,8-Dihydroneopterin 3'-triphosphate <=> 6-Pyruvoyltetrahydropterin + Triphosphate (R04286, EC 4.2.3.12). Catalysed by 6-pyruvoyltetrahydropterin/6-carboxytetrahydropterin synthase: MELS_1152.
* GTP => (8S)-3',8-Cyclo-7,8-dihydroguanosine 5'-triphosphate. GTP + S-Adenosyl-L-methionine + Reduced acceptor <=> (8S)-3',8-Cyclo-7,8-dihydroguanosine 5'-triphosphate + 5'-Deoxyadenosine + L-Methionine + Acceptor (R09394, EC 4.1.99.22). Catalysed by GTP 3',8-cyclase: MELS_0618.
* (8S)-3',8-Cyclo-7,8-dihydroguanosine 5'-triphosphate => Precursor Z. (8S)-3',8-Cyclo-7,8-dihydroguanosine 5'-triphosphate + H2O <=> Precursor Z + Diphosphate (R11372, EC 4.6.1.17). Catalysed by cyclic pyranopterin monophosphate synthase: MELS_0617.
* 7,8-Dihydroneopterin => 7,8-Dihydroxanthopterin. 7,8-Dihydroneopterin + Oxygen <=> 7,8-Dihydroxanthopterin + Formate + Glycolaldehyde (R11037, EC 1.13.11.81). Catalysed by 7,8-dihydroneopterin aldolase/epimerase/oxygenase: MELS_1143.
* 7,8-Dihydroneopterin <=> 7,8-Dihydromonapterin (R11073, EC 5.1.99.8). Catalysed by 7,8-dihydroneopterin aldolase/epimerase/oxygenase: MELS_1143.
* Dihydrofolate <=> Folate. Dihydrofolate + NAD+ <=> Folate + NADH + H+ (R02235, EC 1.5.1.3). Catalysed by dihydrofolate reductase: MELS_1412.
* Folate => Tetrahydrofolate. Tetrahydrofolate + 2 NAD+ <=> Folate + 2 NADH + 2 H+ (R00937, EC 1.5.1.3). Catalysed by dihydrofolate reductase: MELS_1412.
* Tetrahydrofolate <=> THF-L-glutamate. ATP + Tetrahydrofolate + L-Glutamate <=> ADP + Orthophosphate + THF-L-glutamate (R00942, EC 6.3.2.17). Catalysed by dihydrofolate synthase / folylpolyglutamate synthase: MELS_0962.
* Folate => Tetrahydrofolate. Tetrahydrofolate + 2 NADP+ <=> Folate + 2 NADPH + 2 H+ (R00940, EC 1.5.1.3). Catalysed by dihydrofolate reductase: MELS_1412.
* Dihydrofolate <=> Folate. Dihydrofolate + NADP+ <=> Folate + NADPH + H+ (R02236, EC 1.5.1.3). Catalysed by dihydrofolate reductase: MELS_1412.
* 7,8-Dihydrobiopterin => Tetrahydrobiopterin. Tetrahydrobiopterin + NADP+ <=> 7,8-Dihydrobiopterin + NADPH + H+ (R11765, EC 1.5.1.3). Catalysed by dihydrofolate reductase: MELS_1412.
* Chorismate => 4-Amino-4-deoxychorismate. Chorismate + L-Glutamine <=> 4-Amino-4-deoxychorismate + L-Glutamate (R01716, EC 2.6.1.85). Catalysed by para-aminobenzoate synthetase component II: MELS_1675; para-aminobenzoate synthetase component I: MELS_1674.
* 4-Amino-4-deoxychorismate => 4-Aminobenzoate. 4-Amino-4-deoxychorismate <=> 4-Aminobenzoate + Pyruvate (R05553, EC 4.1.3.38). Catalysed by 4-amino-4-deoxychorismate lyase: MELS_1673.
* THF-polyglutamate <=> THF-polyglutamate. ATP + THF-polyglutamate(n) + L-Glutamate <=> ADP + Orthophosphate + THF-polyglutamate(n+1) (R04241, EC 6.3.2.17). Catalysed by dihydrofolate synthase / folylpolyglutamate synthase: MELS_0962.

[Modules complete in this genome]
* Tetrahydrofolate biosynthesis, GTP => THF (M00126)
* PreQ1 biosynthesis, GTP => 7-Aminomethyl-7-deazaguanine (M00988)
